Fatty acid beta-oxidation in Rhodococcus ruber BKS 20-38

Class: Lipid metabolism. Proteins placed by automatic annotation (unreviewed entries).

Member: enoyl-CoA hydratase (EC 4.2.1.17). Genes: G352_21046 (M2XAP8)
  a (3S)-3-hydroxyacyl-CoA = a (2E)-enoyl-CoA + H2O [RHEA:16105]
  a 4-saturated-(3S)-3-hydroxyacyl-CoA = a (3E)-enoyl-CoA + H2O [RHEA:20724]
Member: 3-hydroxyacyl-CoA dehydrogenase (EC 1.1.1.35). Genes: G352_07308 (M2YVM7), G352_06414 (M3A003)
  a (3S)-3-hydroxyacyl-CoA + NAD(+) = a 3-oxoacyl-CoA + NADH + H(+) [RHEA:22432]
